Selenocysteinyl-tRNA(Sec) biosynthesis in Helicobacter apodemus

Class: Aminoacyl-tRNA biosynthesis. Proteins placed by automatic annotation (unreviewed entries).

Sub-pathway: L-seryl-tRNA(Sec) from L-serine and tRNA(Sec)
Step 1 of 1: serine--tRNA ligase (EC 6.1.1.11). Genes: serS (LS72_000440, A0A4U8UHJ9)
  tRNA(Sec) + L-serine + ATP = L-seryl-tRNA(Sec) + AMP + diphosphate + H(+) [RHEA:42580]
  tRNA(Ser) + L-serine + ATP = L-seryl-tRNA(Ser) + AMP + diphosphate + H(+) [RHEA:12292]

Sub-pathway: selenocysteinyl-tRNA(Sec) from L-seryl-tRNA(Sec) (bacterial route)
Step 1 of 1: L-seryl-tRNA(Sec) selenium transferase (EC 2.9.1.1). Genes: selA (LS72_006585, A0A4V6I6J3)
  L-seryl-tRNA(Sec) + selenophosphate + H(+) = L-selenocysteinyl-tRNA(Sec) + phosphate [RHEA:22728]
